Organism: Oropetium thomaeum
Source: MapMan bin assignment (PLAZA 5.0)

Genes assigned to this bin (2):
- Ot_Chr3_g11874
- Ot_Chr5_g03674

MapMan bin: RNA processing > organelle machinery > post-transcriptional gene expression regulation > plastidial mRNA chaperone (RLSB/BSF)
Identifier: 16.11.5.1
Parent bin: RNA processing > organelle machinery > post-transcriptional gene expression regulation
